Organism: Vreelandella glaciei. Proteins placed by automatic annotation (unreviewed entries).

Sub-pathway: L-threonine from L-aspartate
Step 1 of 5: aspartate kinase (EC 2.7.2.4). Genes: HZS80_14455 (A0A7Z0RZ01)
  L-aspartate + ATP = 4-phospho-L-aspartate + ADP [RHEA:23776]
Step 2 of 5: aspartate-semialdehyde dehydrogenase (EC 1.2.1.11). Genes: asd (HZS80_22710, A0A7Z0S0K4)
  L-aspartate 4-semialdehyde + phosphate + NADP(+) = 4-phospho-L-aspartate + NADPH + H(+) [RHEA:24284]
Step 3 of 5: homoserine dehydrogenase (EC 1.1.1.3). Genes: HZS80_05335 (A0A7Z0RXH0)
  L-homoserine + NAD(+) = L-aspartate 4-semialdehyde + NADH + H(+) [RHEA:15757]
Step 4 of 5: homoserine kinase (EC 2.7.1.39). Genes: thrB (HZS80_14745, A0A7Z0LV00)
  L-homoserine + ATP = O-phospho-L-homoserine + ADP + H(+) [RHEA:13985]
Step 5 of 5: threonine synthase (EC 4.2.3.1). Genes: HZS80_05330 (A0A7Z0RXG2)
  O-phospho-L-homoserine + H2O = L-threonine + phosphate [RHEA:10840]

Pathway: L-threonine biosynthesis (amino-acid biosynthesis) in Vreelandella glaciei.
